# Galactose metabolism - Methylocaldum marinum
KEGG pathway mmai00052
Organism: Methylocaldum marinum (Prokaryotes > Bacteria > other Gammaproteobacteria > Methylocaldum)
Genes are placed on KEGG's reference pathway by orthology. The organism may not use every step.
Class: Metabolism > Carbohydrate metabolism

Reactions
* UDP-alpha-D-galactose <=> UDP-glucose. UDP-glucose <=> UDP-alpha-D-galactose (R00291, EC 5.1.3.2). Catalysed by UDP-glucose 4-epimerase: sS8_0771.
* D-Tagatose 6-phosphate <=> D-Tagatose 1,6-bisphosphate. D-Tagatose 6-phosphate + ATP <=> D-Tagatose 1,6-bisphosphate + ADP (R03236, EC 2.7.1.11). Catalysed by 6-phosphofructokinase 2: sS8_0738; ATP-dependent phosphofructokinase / diphosphate-dependent phosphofructokinase: sS8_4383.
* D-Tagatose 6-phosphate <=> D-Tagatose 1,6-bisphosphate. CTP + D-Tagatose 6-phosphate <=> CDP + D-Tagatose 1,6-bisphosphate (R03237, EC 2.7.1.11). Catalysed by 6-phosphofructokinase 2: sS8_0738.
* D-Tagatose 6-phosphate <=> D-Tagatose 1,6-bisphosphate. UTP + D-Tagatose 6-phosphate <=> UDP + D-Tagatose 1,6-bisphosphate (R03238, EC 2.7.1.11). Catalysed by 6-phosphofructokinase 2: sS8_0738.
* D-Tagatose 6-phosphate <=> D-Tagatose 1,6-bisphosphate. ITP + D-Tagatose 6-phosphate <=> IDP + D-Tagatose 1,6-bisphosphate (R03239, EC 2.7.1.11). Catalysed by 6-phosphofructokinase 2: sS8_0738.
* alpha-D-Glucose <=> alpha-D-Glucose 6-phosphate. ATP + alpha-D-Glucose <=> ADP + alpha-D-Glucose 6-phosphate (R01786, EC 2.7.1.2). Catalysed by glucokinase: sS8_2672.
* D-Glucose 1-phosphate <=> UDP-glucose. UTP + D-Glucose 1-phosphate <=> Diphosphate + UDP-glucose (R00289, EC 2.7.7.9). Catalysed by UTP--glucose-1-phosphate uridylyltransferase: sS8_2740.
* D-Glucose 1-phosphate <=> alpha-D-Glucose 6-phosphate (R00959, EC 5.4.2.2). Catalysed by phosphoglucomutase: sS8_4003.
